Organism: Streptomyces adustus. Proteins placed by automatic annotation (unreviewed entries).

Sub-pathway: 5-aminolevulinate from L-glutamyl-tRNA(Glu)
Step 1 of 2: glutamyl-tRNA reductase (EC 1.2.1.70). Genes: hemA (FNH09_34175, A0A5N8VLF2)
  (S)-4-amino-5-oxopentanoate + tRNA(Glu) + NADP(+) = L-glutamyl-tRNA(Glu) + NADPH + H(+) [RHEA:12344]
Step 2 of 2: glutamate-1-semialdehyde 2,1-aminomutase (EC 5.4.3.8). Genes: hemL (FNH09_43250, A0A5N8VR74)
  (S)-4-amino-5-oxopentanoate = 5-aminolevulinate [RHEA:14265]

Sub-pathway: coproporphyrinogen-III from 5-aminolevulinate
Step 1 of 4: porphobilinogen synthase (EC 4.2.1.24). Genes: hemB (FNH09_38210, A0A5N8VNJ2)
  2 5-aminolevulinate = porphobilinogen + 2 H2O + H(+) [RHEA:24064]
Step 4 of 4: uroporphyrinogen decarboxylase (EC 4.1.1.37). Genes: hemE (FNH09_39175, A0A5N8VP21)
  uroporphyrinogen III + 4 H(+) = coproporphyrinogen III + 4 CO2 [RHEA:19865]

Pathway: protoporphyrin-IX biosynthesis (porphyrin-containing compound metabolism) in Streptomyces adustus.
